Pathway: Pyruvate metabolism - Pseudomonas promysalinigenes
KEGG pathway pprg00620
Organism: Pseudomonas promysalinigenes (Prokaryotes > Bacteria > other Gammaproteobacteria > Pseudomonas)
The steps and any description are KEGG's general ones. This genome's genes are matched to them by orthology.
Only part of this genome's gene assignments is listed here.
Class: Metabolism > Carbohydrate metabolism

[Reactions]
* Pyruvate + Thiamin diphosphate => 2-(alpha-Hydroxyethyl)thiamine diphosphate. Pyruvate + Thiamin diphosphate <=> 2-(alpha-Hydroxyethyl)thiamine diphosphate + CO2 (R00014, EC 1.2.4.1). Catalysed by pyruvate dehydrogenase E1 component: aceE (HU725_001690).
* 2-(alpha-Hydroxyethyl)thiamine diphosphate + Enzyme N6-(lipoyl)lysine <=> [Dihydrolipoyllysine-residue acetyltransferase] S-acetyldihydrolipoyllysine + Thiamin diphosphate (R03270, EC 1.2.4.1). Catalysed by pyruvate dehydrogenase E1 component: aceE.
* Enzyme N6-(dihydrolipoyl)lysine <=> Enzyme N6-(lipoyl)lysine. Enzyme N6-(dihydrolipoyl)lysine + NAD+ <=> Enzyme N6-(lipoyl)lysine + NADH + H+ (R07618, EC 1.8.1.4). Catalysed by dihydrolipoyl dehydrogenase: lpdA (HU725_015105), lpdA (HU725_016180), lpdA (HU725_022700).
* Phosphoenolpyruvate => Oxaloacetate. Orthophosphate + Oxaloacetate <=> H2O + Phosphoenolpyruvate + CO2 (R00345, EC 4.1.1.31). Catalysed by phosphoenolpyruvate carboxylase: ppc (HU725_017745).
* Acetyl-CoA <=> Acetyl phosphate. Acetyl-CoA + Orthophosphate <=> CoA + Acetyl phosphate (R00230, EC 2.3.1.8). Catalysed by phosphate acetyltransferase: pta (HU725_019115).
* Pyruvate <=> Phosphoenolpyruvate. ATP + Pyruvate + H2O <=> AMP + Phosphoenolpyruvate + Orthophosphate (R00199, EC 2.7.9.2). Catalysed by pyruvate, water dikinase: ppsA (HU725_007380).
* Phosphoenolpyruvate => Pyruvate. ATP + Pyruvate <=> ADP + Phosphoenolpyruvate (R00200, EC 2.7.1.40). Catalysed by pyruvate kinase: pyk (HU725_004610), pyk (HU725_015680).
* Acetyl-CoA => Acetoacetyl-CoA. 2 Acetyl-CoA <=> CoA + Acetoacetyl-CoA (R00238, EC 2.3.1.9). Catalysed by acetyl-CoA C-acetyltransferase: HU725_003765, HU725_009525, HU725_014835, HU725_019955.
* Acetyl-CoA => (S)-Malate. (S)-Malate + CoA <=> Acetyl-CoA + H2O + Glyoxylate (R00472, EC 2.3.3.9). Catalysed by malate synthase: HU725_001780.
* Pyruvate => Oxaloacetate. ATP + Pyruvate + HCO3- <=> ADP + Orthophosphate + Oxaloacetate (R00344, EC 6.4.1.1). Catalysed by pyruvate carboxylase subunit B: oadA (HU725_022590).
* Oxaloacetate => Pyruvate. Oxaloacetate <=> Pyruvate + CO2 (R00217, EC 4.1.1.112). Catalysed by oxaloacetate decarboxylase: HU725_004745.
* Acetyl-CoA => Malonyl-CoA. ATP + Acetyl-CoA + HCO3- <=> ADP + Orthophosphate + Malonyl-CoA (R00742, EC 6.4.1.2). Catalysed by acetyl-CoA carboxylase, biotin carboxylase subunit: accC (HU725_020065); acetyl-CoA carboxylase carboxyl transferase subunit alpha: accA (HU725_017520); acetyl-CoA carboxylase carboxyl transferase subunit beta: accD (HU725_007170); acetyl-CoA carboxylase biotin carboxyl carrier protein: accB (HU725_020060).
* Acetyl-CoA => alpha-Isopropylmalate. alpha-Isopropylmalate + CoA <=> Acetyl-CoA + 3-Methyl-2-oxobutanoic acid + H2O (R01213, EC 2.3.3.13). Catalysed by 2-isopropylmalate synthase: leuA (HU725_018095).
* Phosphoenolpyruvate => Pyruvate. Nucleoside triphosphate + Pyruvate <=> NDP + Phosphoenolpyruvate (R02320, EC 2.7.1.40). Catalysed by pyruvate kinase: pyk.
* (S)-Malate <=> Oxaloacetate. (S)-Malate + FAD <=> Oxaloacetate + FADH2 (R01257, EC 1.1.5.4). Catalysed by malate dehydrogenase (quinone): mqo (HU725_016990), mqo (HU725_019215).
* (S)-Lactate => Pyruvate. (S)-Lactate + 2 Ferricytochrome c <=> Pyruvate + 2 Ferrocytochrome c + 2 H+ (R00196, EC 1.1.2.3). Catalysed by L-lactate dehydrogenase (cytochrome): lldD (HU725_003210).
* Ethanol <=> Acetaldehyde. Ethanol + NADP+ <=> Acetaldehyde + NADPH + H+ (R00746, EC 1.1.1.2). Catalysed by alcohol dehydrogenase (NADP+): calA (HU725_009245).
* Acetaldehyde <=> Acetate. Acetaldehyde + NADP+ + H2O <=> Acetate + NADPH + H+ (R00711, EC 1.2.1.-). Catalysed by aldehyde dehydrogenase: HU725_002715.
* Ethanol <=> Acetaldehyde. Ethanol + NAD+ <=> Acetaldehyde + NADH + H+ (R00754, EC 1.1.1.1). Catalysed by alcohol dehydrogenase: yiaY (HU725_010430).
* (R)-S-Lactoylglutathione => (R)-Lactate. (R)-S-Lactoylglutathione + H2O <=> Glutathione + (R)-Lactate (R01736, EC 3.1.2.6). Catalysed by hydroxyacylglutathione hydrolase: gloB (HU725_014910).
* (R)-S-Lactoylglutathione <=> Methylglyoxal. (R)-S-Lactoylglutathione <=> Glutathione + Methylglyoxal (R02530, EC 4.4.1.5). Catalysed by lactoylglutathione lyase: gloA (HU725_009470).

[Other genes on the map]
* HU725_003955: D-glycerate dehydrogenase [K00090; EC 1.1.1.79, 1.1.1.81, 1.1.1.215]
